L-alanine degradation via dehydrogenase pathway in Algoriphagus aquimarinus

Class: Amino-acid degradation. Proteins placed by automatic annotation (unreviewed entries).

Sub-pathway: NH(3) and pyruvate from L-alanine
Step 1 of 1: alanine dehydrogenase (EC 1.4.1.1). Genes: SAMN04489723_11162 (A0A1I1B6A9)
  L-alanine + NAD(+) + H2O = pyruvate + NH4(+) + NADH + H(+) [RHEA:18405]
